# N-Glycan biosynthesis - Anopheles arabiensis
KEGG pathway aara00510
Organism: Anopheles arabiensis (Eukaryotes > Animals > Insects > Diptera)
The steps and any description are KEGG's general ones. This genome's genes are matched to them by orthology.
Class: Metabolism > Glycan biosynthesis and metabolism

N-glycans or asparagine-linked glycans are major constituents of glycoproteins in eukaryotes. N-glycans are covalently attached to asparagine with the consensus sequence of Asn-X-Ser/Thr by an N-glycosidic bond, GlcNAc b1- Asn. Biosynthesis of N-glycans begins on the cytoplasmic face of the ER membrane with the transferase reaction of UDP-GlcNAc and the lipid-like precursor P-Dol (dolichol phosphate) to generate GlcNAc a1- PP-Dol. After sequential addition of monosaccharides by ALG glycosyltransferases, the N-glycan precursor is attached by the OST (oligosaccharyltransferase) complex to the polypeptide chain that is being synthesized and translocated through the ER membrane. The protein-bound N-glycan precursor is subsequently trimmed, extended, and modified in the ER and Golgi by a complex series of reactions catalyzed by membrane-bound glycosidases and glycosyltransferases. N-glycans thus synthesized are classified into three types: high-mannose type, complex type, and hybrid type. Defects in N-glycan biosynthesis lead to a variety of human diseases known as congenital disorders of glycosylation.

## N-glycan precursor biosynthesis (module M00055, complete in this genome)
Step 1: Dolichyl phosphate => N-Acetyl-D-glucosaminyldiphosphodolichol. UDP-N-acetyl-alpha-D-glucosamine + Dolichyl phosphate <=> UMP + N-Acetyl-D-glucosaminyldiphosphodolichol (R05969, EC 2.7.8.15). Catalysed by UDP-N-acetylglucosamine--dolichyl-phosphate N-acetylglucosaminephosphotransferase: Alg7 (120904820).
Step 2: N-Acetyl-D-glucosaminyldiphosphodolichol => N,N'-Chitobiosyldiphosphodolichol. UDP-N-acetyl-D-glucosamine + N-Acetyl-D-glucosaminyldiphosphodolichol <=> UDP + N,N'-Chitobiosyldiphosphodolichol (R05970, EC 2.4.1.141). Catalysed by beta-1,4-N-acetylglucosaminyltransferase: Alg13 (120895562); beta-1,4-N-acetylglucosaminyltransferase: Alg14 (120894216).
Step 3: N,N'-Chitobiosyldiphosphodolichol => (GlcNAc)2 (Man)1 (PP-Dol)1. GDP-D-mannose + N,N'-Chitobiosyldiphosphodolichol <=> GDP + G00003 (R05972, EC 2.4.1.142). Catalysed by beta-1,4-mannosyltransferase: Alg1 (120896784).
Step 4: (GlcNAc)2 (Man)1 (PP-Dol)1 => (GlcNAc)2 (Man)2 (PP-Dol)1. GDP-D-mannose + G00003 <=> GDP + G00004 (R05973, EC 2.4.1.132). Catalysed by alpha-1,3/alpha-1,6-mannosyltransferase: Alg2 (120896938).
Step 5: (GlcNAc)2 (Man)2 (PP-Dol)1 => (GlcNAc)2 (Man)3 (PP-Dol)1. GDP-D-mannose + G00004 <=> GDP + G00005 (R06238, EC 2.4.1.257). Catalysed by alpha-1,3/alpha-1,6-mannosyltransferase: Alg2.
Step 6: (GlcNAc)2 (Man)3 (PP-Dol)1 => (GlcNAc)2 (Man)4 (PP-Dol)1. G00005 + GDP-D-mannose <=> G10526 + GDP (R06127, EC 2.4.1.131). Catalysed by alpha-1,2-mannosyltransferase: Alg11 (120900168).
Step 7: (GlcNAc)2 (Man)4 (PP-Dol)1 => (GlcNAc)2 (Man)5 (PP-Dol)1. G10526 + GDP-D-mannose <=> G00006 + GDP (R06128, EC 2.4.1.131). Catalysed by alpha-1,2-mannosyltransferase: Alg11.
Step 8: (GlcNAc)2 (Man)5 (PP-Dol)1 => (GlcNAc)2 (Man)6 (PP-Dol)1. Dolichyl phosphate D-mannose + G00006 <=> Dolichyl phosphate + G10595 (R06258, EC 2.4.1.258). Catalysed by alpha-1,3-mannosyltransferase: Alg3 (120895199).
Step 9: (GlcNAc)2 (Man)6 (PP-Dol)1 => (GlcNAc)2 (Man)7 (PP-Dol)1. Dolichyl phosphate D-mannose + G10595 <=> Dolichyl phosphate + G10596 (R06259, EC 2.4.1.259). Catalysed by alpha-1,2-mannosyltransferase: Alg9 (120908352).
Step 10: (GlcNAc)2 (Man)7 (PP-Dol)1 => (GlcNAc)2 (Man)8 (PP-Dol)1. Dolichyl phosphate D-mannose + G10596 <=> Dolichyl phosphate + G10597 (R06260, EC 2.4.1.260). Catalysed by alpha-1,6-mannosyltransferase: Alg12 (120905777).
Step 11: (GlcNAc)2 (Man)8 (PP-Dol)1 => (GlcNAc)2 (Man)9 (PP-Dol)1. Dolichyl phosphate D-mannose + G10597 <=> Dolichyl phosphate + G00007 (R06261, EC 2.4.1.261). Catalysed by alpha-1,2-mannosyltransferase: Alg9.
Step 12: From the substrate of step 1: Dolichyl phosphate => Dolichyl beta-D-glucosyl phosphate. UDP-glucose + Dolichyl phosphate <=> UDP + Dolichyl beta-D-glucosyl phosphate (R01005, EC 2.4.1.117). Catalysed by dolichyl-phosphate beta-glucosyltransferase: wol (120903892).
Step 13: Dolichyl beta-D-glucosyl phosphate + (GlcNAc)2 (Man)9 (PP-Dol)1 => (Glc)1 (GlcNAc)2 (Man)9 (PP-Dol)1. Dolichyl D-glucosyl phosphate + G00007 <=> Dolichyl phosphate + G10598 (R06262, EC 2.4.1.267). Catalysed by alpha-1,3-glucosyltransferase: gny (120902078).
Step 14: (Glc)1 (GlcNAc)2 (Man)9 (PP-Dol)1 => (Glc)2 (GlcNAc)2 (Man)9 (PP-Dol)1. Dolichyl D-glucosyl phosphate + G10598 <=> Dolichyl phosphate + G10599 (R06263, EC 2.4.1.265). Catalysed by alpha-1,3-glucosyltransferase: xit (120898828).
Step 15: (Glc)2 (GlcNAc)2 (Man)9 (PP-Dol)1 => (Glc)3 (GlcNAc)2 (Man)9 (PP-Dol)1. Dolichyl D-glucosyl phosphate + G10599 <=> Dolichyl phosphate + G00008 (R06264, EC 2.4.1.256). Catalysed by alpha-1,2-glucosyltransferase: Alg10 (120896014).

## N-glycan biosynthesis, complex type (module M00075, partly present)
Step 1: (GlcNAc)3 (Man)5 (Asn)1 => (GlcNAc)3 (Man)3 (Asn)1. G00013 + 2 H2O <=> G00014 + 2 alpha-D-Mannose (R05984, EC 3.2.1.114). Catalysed by alpha-mannosidase II: alpha-Man-IIa (120895003).
Step 2: (GlcNAc)3 (Man)3 (Asn)1 => (GlcNAc)4 (Man)3 (Asn)1. UDP-N-acetyl-D-glucosamine + G00014 <=> UDP + G00015 (R05985, EC 2.4.1.143). Catalysed by alpha-1,6-mannosyl-glycoprotein beta-1,2-N-acetylglucosaminyltransferase: Mgat2 (120893380).
Step 3: (GlcNAc)4 (Man)3 (Asn)1 => (GlcNAc)5 (Man)3 (Asn)1. UDP-N-acetyl-D-glucosamine + G00015 <=> UDP + G00019 (R05986, EC 2.4.1.144). Catalysed by beta-1,4-mannosyl-glycoprotein beta-1,4-N-acetylglucosaminyltransferase: 120904819.
Step 4: From the product of step 2: (GlcNAc)4 (Man)3 (Asn)1 => (GlcNAc)5 (Man)3 (Asn)1. UDP-N-acetyl-D-glucosamine + G00015 <=> UDP + G00020 (R05987, EC 2.4.1.145). Catalysed by alpha-1,3-mannosylglycoprotein beta-1,4-N-acetylglucosaminyltransferase A/B: Mgat4a (120895004).
Step 5: (GlcNAc)5 (Man)3 (Asn)1 => (GlcNAc)6 (Man)3 (Asn)1. Reaction R05991. No gene is listed for this step.
Step 6: (GlcNAc)6 (Man)3 (Asn)1 => (GlcNAc)7 (Man)3 (Asn)1. Reaction R05992. No gene is listed for this step.
Step 7: From the product of step 2: (GlcNAc)4 (Man)3 (Asn)1 => Core fucose. GDP-L-fucose + G00015 <=> GDP + Core fucose (R05988, EC 2.4.1.68). Catalysed by glycoprotein 6-alpha-L-fucosyltransferase: FucT6 (120903207).
Step 8: Core fucose => (Gal)2 (GlcNAc)4 (LFuc)1 (Man)3 (Asn)1. Reaction R05989. No gene is listed for this step.
Step 9: (Gal)2 (GlcNAc)4 (LFuc)1 (Man)3 (Asn)1 => DS 3. Reaction R05990. No gene is listed for this step.

## N-glycan precursor trimming (module M00073, partly present)
Step 1: (Glc)3 (GlcNAc)2 (Man)9 (Asn)1 => (Glc)2 (GlcNAc)2 (Man)9 (Asn)1. Reaction R05979. No gene is listed for this step.
Step 2: (Glc)2 (GlcNAc)2 (Man)9 (Asn)1 => (Glc)1 (GlcNAc)2 (Man)9 (Asn)1. H2O + G00171 <=> D-Glucose + G00010 (R05980, EC 3.2.1.207). Catalysed by mannosyl-oligosaccharide alpha-1,3-glucosidase: GCS2alpha (120905620).
Step 3: (Glc)1 (GlcNAc)2 (Man)9 (Asn)1 => (GlcNAc)2 (Man)9 (Asn)1. H2O + G00010 <=> D-Glucose + G00011 (R05981, EC 3.2.1.207). Catalysed by mannosyl-oligosaccharide alpha-1,3-glucosidase: GCS2alpha.
Step 4: (GlcNAc)2 (Man)9 (Asn)1 => (GlcNAc)2 (Man)8 (Asn)1. H2O + G00011 <=> D-Mannose + G10694 (R06722, EC 3.2.1.209). Catalysed by endoplasmic reticulum Man9GlcNAc2 1,2-alpha-mannosidase: alpha-Man-Ib (120895336).
Step 5: (GlcNAc)2 (Man)8 (Asn)1 => (GlcNAc)2 (Man)5 (Asn)1. G10694 + 3 H2O <=> G00012 + 3 D-Mannose (R12479, EC 3.2.1.113). Catalysed by mannosyl-oligosaccharide alpha-1,2-mannosidase: alpha-Man-Ia (120905522).

## Further reactions
(Glc)3 (GlcNAc)2 (Man)9 (PP-Dol)1 + Protein asparagine => Dolichyl diphosphate + (Glc)3 (GlcNAc)2 (Man)9 (Asn)1. Protein asparagine + G00008 <=> Dolichyl diphosphate + G00009 (R05976, EC 2.4.99.18). Catalysed by dolichyl-diphosphooligosaccharide---protein glycosyltransferase subunit 4: 120896617; dolichyl-diphosphooligosaccharide---protein glycosyltransferase: Stt3B (120898843), Stt3A (120906188); dolichyl-diphosphooligosaccharide---protein glycosyltransferase subunit 1 (ribophorin I): 120899852; dolichyl-diphosphooligosaccharide---protein glycosyltransferase subunit 2 (ribophorin II): OstDelta (120898220); dolichyl-diphosphooligosaccharide---protein glycosyltransferase subunit DAD1/OST2: Dad1 (120904554); dolichyl-diphosphooligosaccharide---protein glycosyltransferase subunit DDOST/WBP1: Ost48 (120908756); dolichyl-diphosphooligosaccharide---protein glycosyltransferase subunit MAGT1/TUSC3: Ostgamma (120902138); oligosaccharyltransferase complex subunit OSTC: 120903172; transmembrane protein 258: kud (120895900); dolichyl-diphosphooligosaccharide--protein glycosyltransferase subunit KCP2: 120893773.
Dolichol => Dolichyl phosphate. CTP + Dolichol <=> CDP + Dolichyl phosphate (R01018, EC 2.7.1.108). Catalysed by dolichol kinase: Dolk (120893892).
GDP-mannose + Dolichyl phosphate => Dolichyl phosphate D-mannose. GDP-mannose + Dolichyl phosphate <=> GDP + Dolichyl phosphate D-mannose (R01009, EC 2.4.1.83). Catalysed by dolichol-phosphate mannosyltransferase: Dpm1 (120902395); dolichol-phosphate mannosyltransferase subunit 3: Dpm3 (120895095).
Dolichyl diphosphate => Dolichyl phosphate. Dolichyl diphosphate + H2O <=> Dolichyl phosphate + Orthophosphate (R01004, EC 3.6.1.43). Catalysed by dolichyldiphosphatase: 120893935.
Polyprenol => Dolichol. Dolichol + NADP+ <=> Polyprenol + NADPH + H+ (R12299, EC 1.3.1.94). Catalysed by 3-oxo-5-alpha-steroid 4-dehydrogenase 3 / polyprenol reductase: 120898314.
ditrans,polycis-Polyprenal => Dolichal. Dolichal + NADP+ <=> ditrans,polycis-Polyprenal + NADPH + H+ (R13444, EC 1.3.1.94). Catalysed by 3-oxo-5-alpha-steroid 4-dehydrogenase 3 / polyprenol reductase: 120898314.

## Interactions and regulation (reference wiring, genes placed by orthology)
Key: -> activation, -| inhibition, => induced expression, =| repressed expression, --- binding, -+- dissociation, ..> indirect effect, -/- lost interaction, ... state change.
alpha-Man-Ib is linked to alpha-Man-Ia (relation type not given)

## Modules complete in this genome
N-glycan precursor biosynthesis (M00055)
N-glycosylation by oligosaccharyltransferase (M00072)
